Organism: Musa acuminata
Source: BananaCyc enzyme list, placed on PMN pathways by enzyme name (computationally predicted pathway/genome database)

Reaction steps:
1. S-adenosyl-L-methionine + L-methionine => S-adenosyl-L-homocysteine + S-methyl-L-methionine (EC 2.1.1.12)
   enzyme: methionine S-methyltransferase, encoded by MA11_G09720, MA08_G19150
   follows step 2
2. L-homocysteine + S-methyl-L-methionine => 2 L-methionine + H+ (EC 2.1.1.10)
   enzyme: homocysteine S-methyltransferase, encoded by MA01_G15810, MA06_G31540, MA08_G04450, MA08_G20520

Genes (6): MA11_G09720, MA08_G19150, MA01_G15810, MA06_G31540, MA08_G04450, MA08_G20520

This is the pathway S-methyl-L-methionine cycle

Identifier: PWY-5441
Synonyms: SMM cycle
Pathway class: L-methionine Salvage
Evidence in the reference record: experimental
References: PMID 12692340, 10747987

Summary (from the reference record of this pathway):
S-methylmethionine (SMM) is synthesized from methionine by methionine S-methyltransferase (MMT), a unique enzyme to plants. SMM has been hypothesized to be an essential methyl donor or transport form of sulfur. These remain to be tested. The SMM cycle has been hypothesized to rectify overshoots in the conversion of free methionine required for protein biosynthesis to adenosylmethionine in the SAM cycle (S-adenosyl-L-methionine cycle II) by providing a way to convert the methionine moiety locked up in adenosylmethionine back to free methionine. Alternatively, the SMM cycle has been hypothesized to regulate the cellular adenosylmethionine level hence the methylation ratio. Characterization of an Arabidopsis MMT knock-out mutant, which has a significant higher level of adenosylmethionine content and unaltered free methionine pool, indicates the SMM cycle contributes to regulation of cellular methylation ratio rather than preventing depletion of free methionine. SMM cycle operates through out the plant, and consumes one-half of the adenosylmethionine produced in the Arabidopsis leaves.
